Carbohydrate-active enzymes of one genome, by CAZy family (locus or protein name [GenBank protein]).
Glycoside Hydrolases (GH) in 244 proteins; GlycosylTransferases (GT) in 94 proteins; Polysaccharide Lyases (PL) in 14 proteins; Carbohydrate Esterases (CE) in 26 proteins; Auxiliary Activitys (AA) in 6 proteins; Carbohydrate-Binding Modules (CBM) in 134 proteins

GH1 (6): ACQPZJ_27840 [XVU21079.1]; ACQPZJ_48760 [XVU25008.1]; ACQPZJ_16875 [XVU28658.1]; ACQPZJ_35355 [XVU22519.1]; ACQPZJ_40345 [XVU23451.1]; ACQPZJ_40775 [XVU23536.1]
GH2 (6): ACQPZJ_16880 (UidA) [XVU28659.1]; ACQPZJ_34370 [XVU22332.1]; ACQPZJ_45550 [XVU24417.1]; ACQPZJ_13210 [XVU27960.1]; ACQPZJ_16580 [XVU28600.1]; ACQPZJ_12730 [XVU27869.1]
GH2+CBM42+CBM42 (1): ACQPZJ_02340 [XVU25917.1]
GH2+CBMnc (1): ACQPZJ_13130 [XVU27944.1]
GH3 (13): ACQPZJ_33545 [XVU22172.1]; ACQPZJ_28985 [XVU21297.1]; ACQPZJ_22665 [XVU29783.1]; ACQPZJ_14900 [XVU28279.1]; ACQPZJ_31840 [XVU21847.1]; ACQPZJ_27970 [XVU21105.1]; ACQPZJ_38735 [XVU23156.1]; ACQPZJ_33350 [XVU22134.1]; ACQPZJ_22000 [XVU29652.1]; ACQPZJ_12845 [XVU27892.1]; ACQPZJ_07975 [XVU26970.1]; ACQPZJ_08760 [XVU27116.1]; ACQPZJ_39665 [XVU23325.1]
GH3+CBMnc+CBM6 (1): ACQPZJ_32635 [XVU21997.1]
GH4 (2): ACQPZJ_32595 [XVU21989.1]; ACQPZJ_09410 [XVU27240.1]
GH5 (6): ACQPZJ_11980 [XVU27721.1]; ACQPZJ_14125 [XVU28129.1]; ACQPZJ_37825 [XVU22989.1]; ACQPZJ_42195 [XVU23799.1]; ACQPZJ_24740 [XVU30179.1]; ACQPZJ_20170 [XVU29296.1]
GH5+CBM2 (2): ACQPZJ_22495 [XVU29749.1]; ACQPZJ_15105 [XVU30452.1]
GH6 (1): ACQPZJ_06520 [XVU26703.1]
GH6+CBM2 (1): ACQPZJ_13590 [XVU28035.1]
GH10 (2): ACQPZJ_21025 [XVU29462.1]; ACQPZJ_11975 [XVU27720.1]
GH10+CBM13 (1): ACQPZJ_37525 [XVU22932.1]
GH10+CBM2 (1): ACQPZJ_32795 [XVU22025.1]
GH11+CBM2 (1): ACQPZJ_13630 [XVU28038.1]
GH12+CBM2 (1): ACQPZJ_42875 [XVU23915.1]
GH13 (14): ACQPZJ_40005 (TreY) [XVU23387.1]; ACQPZJ_07035 [XVU26801.1]; ACQPZJ_20035 [XVU29269.1]; ACQPZJ_23650 [XVU29976.1]; ACQPZJ_14235 [XVU28151.1]; ACQPZJ_48910 [XVU25035.1]; ACQPZJ_18955 [XVU29062.1]; ACQPZJ_34215 (TreS) [XVU22303.1]; ACQPZJ_46275 [XVU24551.1]; ACQPZJ_41745 [XVU23715.1]; ACQPZJ_41420 [XVU23652.1]; ACQPZJ_41520 [XVU23670.1]; ACQPZJ_34210 [XVU22302.1]; ACQPZJ_38510 [XVU23111.1]
GH13+CBM20 (1): ACQPZJ_27675 [XVU21046.1]
GH13+CBM41 (1): ACQPZJ_14025 [XVU28112.1]
GH13+CBM41+CBM41+GH13 (1): ACQPZJ_38505 (PulA) [XVU23110.1]
GH15 (5): ACQPZJ_21020 [XVU29461.1]; ACQPZJ_34790 [XVU22413.1]; ACQPZJ_26370 (fragment) [XVU20796.1]; ACQPZJ_26360 (fragment) [XVU20794.1]; ACQPZJ_36215 [XVU22681.1]
GH16+CBM12 (1): ACQPZJ_46645 [XVU24618.1]
GH16+CBM13 (1): ACQPZJ_13350 [XVU27988.1]
GH16+CBM6 (1): ACQPZJ_46295 [XVU24555.1]
GH18 (5): ACQPZJ_08345 [XVU27036.1]; ACQPZJ_09045 [XVU27169.1]; ACQPZJ_06390 [XVU26677.1]; ACQPZJ_02670 [XVU25981.1]; ACQPZJ_20700 [XVU29401.1]
GH18+CBM13 (1): ACQPZJ_20400 [XVU29341.1]
GH18+CBM5+CBM5 (2): ACQPZJ_01025 [XVU25669.1]; ACQPZJ_20905 [XVU29441.1]
GH20 (6): ACQPZJ_39235 [XVU23246.1]; ACQPZJ_12800 (fragment) [XVU27883.1]; ACQPZJ_06925 [XVU26779.1]; ACQPZJ_12725 [XVU27868.1]; ACQPZJ_14700 [XVU28241.1]; ACQPZJ_18030 [XVU28882.1]
GH23 (1): ACQPZJ_48610 [XVU24978.1]
GH24 (1): ACQPZJ_06705 [XVU26739.1]
GH26 (7): ACQPZJ_13255 [XVU27969.1]; ACQPZJ_33680 [XVU22199.1]; ACQPZJ_04690 [XVU30381.1]; ACQPZJ_33230 [XVU22110.1]; ACQPZJ_24440 [XVU30121.1]; ACQPZJ_13190 [XVU27956.1]; ACQPZJ_04730 [XVU26364.1]
GH26+CBM35 (1): ACQPZJ_37640 [XVU22953.1]
GH26+CBM6 (1): ACQPZJ_13250 [XVU27968.1]
GH27 (2): ACQPZJ_22100 [XVU29672.1]; ACQPZJ_37185 [XVU22867.1]
GH29 (1): ACQPZJ_13500 [XVU28017.1]
GH30 (2): ACQPZJ_50200 [XVU25268.1]; ACQPZJ_37480 [XVU22924.1]
GH30+CBM13 (1): ACQPZJ_50715 [XVU25361.1]
GH30+CBM6 (1): ACQPZJ_40615 [XVU23505.1]
GH31 (1): ACQPZJ_32605 (YicI) [XVU21991.1]
GH35 (5): ACQPZJ_37440 [XVU22917.1]; ACQPZJ_13470 [XVU28011.1]; ACQPZJ_12765 [XVU27876.1]; ACQPZJ_35050 [XVU22462.1]; ACQPZJ_15685 [XVU28427.1]
GH36 (3): ACQPZJ_36295 [XVU22697.1]; ACQPZJ_16565 [XVU28597.1]; ACQPZJ_26545 [XVU20830.1]
GH38 (2): ACQPZJ_20165 [XVU29295.1]; ACQPZJ_16570 [XVU28598.1]
GH39 (1): ACQPZJ_25695 [XVU20665.1]
GH42 (5): ACQPZJ_27630 [XVU21037.1]; ACQPZJ_12775 [XVU27878.1]; ACQPZJ_24190 [XVU30077.1]; ACQPZJ_37250 [XVU22880.1]; ACQPZJ_19880 [XVU29238.1]
GH43 (9): ACQPZJ_11610 [XVU27647.1]; ACQPZJ_28690 [XVU21241.1]; ACQPZJ_49450 [XVU25134.1]; ACQPZJ_47785 [XVU24830.1]; ACQPZJ_27340 [XVU20981.1]; ACQPZJ_47790 [XVU24831.1]; ACQPZJ_14305 [XVU28165.1]; ACQPZJ_27330 [XVU20979.1]; ACQPZJ_49460 [XVU25136.1]
GH43+CBM13 (1): ACQPZJ_11810 [XVU27687.1]
GH43+CBM42 (1): ACQPZJ_15125 [XVU28317.1]
GH43+CBM91 (4): ACQPZJ_29100 [XVU21319.1]; ACQPZJ_32080 [XVU21889.1]; ACQPZJ_12770 [XVU27877.1]; ACQPZJ_13245 [XVU27967.1]
GH43+CBMnc (2): ACQPZJ_12850 [XVU27893.1]; ACQPZJ_02775 [XVU26001.1]
GH51 (3): ACQPZJ_49455 [XVU25135.1]; ACQPZJ_47810 [XVU24835.1]; ACQPZJ_19195 [XVU29104.1]
GH51+CBM2 (1): ACQPZJ_22035 [XVU29659.1]
GH53 (2): ACQPZJ_35075 [XVU22467.1]; ACQPZJ_29015 [XVU21303.1]
GH54+CBM13 (1): ACQPZJ_18910 [XVU29054.1]
GH55 (1): ACQPZJ_23975 [XVU30036.1]
GH63 (2): ACQPZJ_05930 (fragment) [XVU30389.1]; ACQPZJ_27495 [XVU21010.1]
GH64+CBM13 (1): ACQPZJ_01250 [XVU25714.1]
GH65 (2): ACQPZJ_02235 [XVU25898.1]; ACQPZJ_43080 [XVU23953.1]
GH73 (1): ACQPZJ_34160 (GsmA) [XVU22292.1]
GH74+CBM2 (1): ACQPZJ_27430 [XVU20998.1]
GH76 (1): ACQPZJ_37645 [XVU22954.1]
GH77 (1): ACQPZJ_46660 (MalQ) [XVU24621.1]
GH78 (8): ACQPZJ_31970 [XVU21868.1]; ACQPZJ_27835 [XVU21078.1]; ACQPZJ_20475 [XVU29356.1]; ACQPZJ_40875 [XVU23556.1]; ACQPZJ_12825 [XVU27888.1]; ACQPZJ_17115 [XVU28705.1]; ACQPZJ_27850 [XVU21081.1]; ACQPZJ_16865 [XVU28656.1]
GH81+CBM32 (1): ACQPZJ_15510 [XVU28392.1]
GH87 (1): ACQPZJ_03140 [XVU26071.1]
GH92 (2): ACQPZJ_24900 (fragment) [XVU30491.1]; ACQPZJ_17625 [XVU28805.1]
GH92+CBM32 (1): ACQPZJ_12615 [XVU27846.1]
GH95 (2): ACQPZJ_37155 [XVU22861.1]; ACQPZJ_16575 [XVU28599.1]
GH106 (2): ACQPZJ_30825 [XVU21653.1]; ACQPZJ_20470 [XVU29355.1]
GH110 (1): ACQPZJ_16585 (fragment) [XVU28601.1]
GH114 (1): ACQPZJ_18705 (fragment) [XVU29013.1]
GH115 (1): ACQPZJ_27410 [XVU20994.1]
GH116 (2): ACQPZJ_36605 [XVU22755.1]; ACQPZJ_12745 [XVU27872.1]
GH120 (1): ACQPZJ_18770 [XVU29026.1]
GH121 (2): ACQPZJ_28695 [XVU21242.1]; ACQPZJ_14300 [XVU28164.1]
GH127 (3): ACQPZJ_17330 [XVU28747.1]; ACQPZJ_30510 [XVU21591.1]; ACQPZJ_28700 [XVU21243.1]
GH128 (1): ACQPZJ_40200 [XVU23425.1]
GH130 (1): ACQPZJ_41440 [XVU23655.1]
GH133 (1): ACQPZJ_11655 [XVU27656.1]
GH136 (1): ACQPZJ_13510 [XVU28019.1]
GH140 (1): ACQPZJ_12140 [XVU27753.1]
GH146 (1): ACQPZJ_20460 [XVU29353.1]
GH146+CBM13 (1): ACQPZJ_27315 [XVU20976.1]
GH146+GH146 (1): ACQPZJ_15720 [XVU28434.1]
GH152 (1): ACQPZJ_13150 [XVU27948.1]
GH171 (1): ACQPZJ_14905 [XVU28280.1]
GH184 (4): ACQPZJ_07855 [XVU26946.1]; ACQPZJ_44830 [XVU24285.1]; ACQPZJ_49615 [XVU25164.1]; ACQPZJ_40120 [XVU23409.1]
GH193 (1): ACQPZJ_25690 [XVU20664.1]
GH195+CBM32+CBM32 (1): ACQPZJ_30975 [XVU21683.1]
GHnc (9): ACQPZJ_23645 [XVU29975.1]; ACQPZJ_37760 [XVU22977.1]; ACQPZJ_21995 [XVU29651.1]; ACQPZJ_11660 [XVU27657.1]; ACQPZJ_10795 [XVU27493.1]; ACQPZJ_11510 [XVU27627.1]; ACQPZJ_14120 [XVU28128.1]; ACQPZJ_48330 [XVU24927.1]; ACQPZJ_20465 [XVU29354.1]
GHnc+CBM5 (1): ACQPZJ_27530 [XVU21017.1]
GHnc+CBM50 (2): ACQPZJ_03450 [XVU26129.1]; ACQPZJ_19655 [XVU29194.1]
GT1 (2): ACQPZJ_22025 [XVU29657.1]; ACQPZJ_31345 [XVU21753.1]
GT2 (31): ACQPZJ_06530 [XVU26705.1]; ACQPZJ_33155 [XVU22095.1]; ACQPZJ_20910 [XVU29442.1]; ACQPZJ_12885 [XVU27899.1]; ACQPZJ_25760 [XVU20678.1]; ACQPZJ_33160 [XVU22096.1]; ACQPZJ_16235 [XVU28532.1]; ACQPZJ_18760 [XVU29024.1]; ACQPZJ_24695 [XVU30170.1]; ACQPZJ_40190 [XVU23423.1]; ACQPZJ_47285 [XVU24738.1]; ACQPZJ_42230 [XVU23806.1]; ACQPZJ_21135 [XVU29483.1]; ACQPZJ_45035 [XVU24323.1]; ACQPZJ_02215 [XVU25894.1]; ACQPZJ_21130 [XVU29482.1]; ACQPZJ_10085 [XVU27365.1]; ACQPZJ_43115 [XVU23960.1]; ACQPZJ_40035 [XVU23393.1]; ACQPZJ_33165 [XVU22097.1]; ACQPZJ_03495 [XVU26138.1]; ACQPZJ_45075 [XVU24331.1]; ACQPZJ_43255 [XVU23987.1]; ACQPZJ_35805 [XVU22602.1]; ACQPZJ_12875 [XVU27897.1]; ACQPZJ_38665 [XVU23142.1]; ACQPZJ_04670 [XVU26354.1]; ACQPZJ_45085 [XVU24333.1]; ACQPZJ_47950 [XVU24860.1]; ACQPZJ_01020 [XVU25668.1]; ACQPZJ_24030 [XVU30046.1]
GT4 (25): ACQPZJ_05450 [XVU26501.1]; ACQPZJ_42205 [XVU23801.1]; ACQPZJ_38645 [XVU23138.1]; ACQPZJ_38560 [XVU23121.1]; ACQPZJ_09745 [XVU27301.1]; ACQPZJ_39455 [XVU23284.1]; ACQPZJ_48475 (MshA) [XVU24952.1]; ACQPZJ_14175 [XVU28139.1]; ACQPZJ_24025 [XVU30045.1]; ACQPZJ_00875 [XVU25643.1]; ACQPZJ_06035 [XVU26609.1]; ACQPZJ_38235 [XVU23063.1]; ACQPZJ_50855 [XVU25386.1]; ACQPZJ_30250 [XVU21543.1]; ACQPZJ_42200 [XVU23800.1]; ACQPZJ_00870 [XVU25642.1]; ACQPZJ_45145 [XVU24343.1]; ACQPZJ_27045 [XVU20926.1]; ACQPZJ_32030 (GlgA) [XVU21880.1]; ACQPZJ_14190 [XVU28142.1]; ACQPZJ_41430 [XVU23653.1]; ACQPZJ_41425 [XVU30598.1]; ACQPZJ_42225 [XVU23805.1]; ACQPZJ_39720 [XVU23335.1]; ACQPZJ_24905 [XVU30209.1]
GT8 (3): ACQPZJ_12905 (fragment) [XVU27903.1]; ACQPZJ_12910 (fragment) [XVU27904.1]; ACQPZJ_14170 [XVU28138.1]
GT20 (2): ACQPZJ_07355 [XVU26857.1]; ACQPZJ_09840 [XVU27320.1]
GT26 (3): ACQPZJ_04680 [XVU26356.1]; ACQPZJ_21150 [XVU29486.1]; ACQPZJ_00225 [XVU30711.1]
GT28 (2): ACQPZJ_27705 [XVU21052.1]; ACQPZJ_10270 (MurG) [XVU27398.1]
GT35 (1): ACQPZJ_23545 [XVU29955.1]
GT39 (2): ACQPZJ_42795 [XVU23900.1]; ACQPZJ_47935 [XVU24858.1]
GT51 (6): ACQPZJ_16840 [XVU28651.1]; ACQPZJ_51280 [XVU25468.1]; ACQPZJ_19040 [XVU30464.1]; ACQPZJ_49795 [XVU25196.1]; ACQPZJ_33800 [XVU22222.1]; ACQPZJ_16290 [XVU28543.1]
GT55 (1): ACQPZJ_45490 (MpgS) [XVU24406.1]
GT60 (1): ACQPZJ_18345 [XVU28941.1]
GT87 (6): ACQPZJ_33940 [XVU22248.1]; ACQPZJ_51155 (fragment) [XVU25443.1]; ACQPZJ_23910 [XVU30026.1]; ACQPZJ_16510 (fragment) [XVU28586.1]; ACQPZJ_06325 [XVU26664.1]; ACQPZJ_09335 [XVU27226.1]
GT119 (2): ACQPZJ_10265 [XVU27397.1]; ACQPZJ_00250 [XVU25533.1]
GTnc (3): ACQPZJ_21110 [XVU29478.1]; ACQPZJ_02390 [XVU25926.1]; ACQPZJ_21105 [XVU29477.1]
PL1 (3): ACQPZJ_21535 [XVU29562.1]; ACQPZJ_35305 [XVU22510.1]; ACQPZJ_17865 [XVU28850.1]
PL3 (1): ACQPZJ_13335 [XVU27985.1]
PL7 (1): ACQPZJ_36240 [XVU22686.1]
PL9 (2): ACQPZJ_06210 [XVU26641.1]; ACQPZJ_35140 [XVU22480.1]
PL11 (2): ACQPZJ_27160 [XVU30503.1]; ACQPZJ_30420 [XVU21575.1]
PLnc (1): ACQPZJ_33235 [XVU22111.1]
CE1+CBM2 (1): ACQPZJ_32800 [XVU22026.1]
CE3 (1): ACQPZJ_08565 [XVU27078.1]
CE3+CBM2 (1): ACQPZJ_37460 [XVU22921.1]
CE4 (6): ACQPZJ_05505 [XVU26511.1]; ACQPZJ_22295 [XVU29709.1]; ACQPZJ_46310 [XVU24558.1]; ACQPZJ_12455 [XVU27814.1]; ACQPZJ_02945 [XVU26033.1]; ACQPZJ_33225 [XVU22109.1]
CE4+CBM2 (1): ACQPZJ_06280 [XVU26655.1]
CE4+GT2 (4): ACQPZJ_34025 [XVU22265.1]; ACQPZJ_47945 [XVU30667.1]; ACQPZJ_08350 [XVU27037.1]; ACQPZJ_06385 [XVU26676.1]
CE5 (1): ACQPZJ_25150 [XVU30256.1]
CE7 (2): ACQPZJ_36290 [XVU22696.1]; ACQPZJ_32085 [XVU21890.1]
CE8 (1): ACQPZJ_35300 [XVU22509.1]
CE9 (1): ACQPZJ_49155 (NagA) [XVU25079.1]
CE14 (2): ACQPZJ_47075 (MshB) [XVU24700.1]; ACQPZJ_05205 (McA) [XVU26455.1]
CE15+CBM2 (1): ACQPZJ_11840 [XVU27693.1]
CEnc+CE12 (1): ACQPZJ_37030 [XVU22837.1]
AA10 (2): ACQPZJ_32005 [XVU21875.1]; ACQPZJ_12110 [XVU27747.1]
AA10+CBM12 (2): ACQPZJ_50150 [XVU25258.1]; ACQPZJ_32490 [XVU21968.1]
AA10+CBM2 (2): ACQPZJ_40645 [XVU23510.1]; ACQPZJ_27420 [XVU20996.1]
CBM2 (5): ACQPZJ_03600 [XVU26158.1]; ACQPZJ_39290 [XVU23257.1]; ACQPZJ_39820 [XVU23353.1]; ACQPZJ_19625 [XVU29188.1]; ACQPZJ_05655 [XVU26540.1]
CBM2+CE3 (1): ACQPZJ_27155 [XVU20947.1]
CBM2+GH12 (1): ACQPZJ_16520 [XVU28588.1]
CBM2+GH18 (1): ACQPZJ_50070 [XVU25243.1]
CBM2+GH48 (1): ACQPZJ_27425 [XVU20997.1]
CBM2+GH5 (1): ACQPZJ_04835 [XVU26384.1]
CBM2+GH6 (1): ACQPZJ_34350 [XVU22328.1]
CBM2+GH64 (1): ACQPZJ_41665 [XVU23699.1]
CBM4+GH9 (1): ACQPZJ_26420 [XVU20806.1]
CBM5+CBM12+GH19 (1): ACQPZJ_03320 [XVU30365.1]
CBM5+CBM5+CBM5 (1): ACQPZJ_40895 [XVU23560.1]
CBM5+GH18 (4): ACQPZJ_46335 [XVU24563.1]; ACQPZJ_09890 [XVU27329.1]; ACQPZJ_46285 [XVU24553.1]; ACQPZJ_46290 [XVU24554.1]
CBM6 (5): ACQPZJ_06695 [XVU26737.1]; ACQPZJ_39940 [XVU23376.1]; ACQPZJ_19345 [XVU29133.1]; ACQPZJ_42100 [XVU23780.1]; ACQPZJ_18765 [XVU29025.1]
CBM6+CBM32 (1): ACQPZJ_16810 [XVU28645.1]
CBM6+CBM91+CBM91 (1): ACQPZJ_37435 [XVU22916.1]
CBM12+GH18 (1): ACQPZJ_33655 [XVU22194.1]
CBM13 (8): ACQPZJ_38180 (fragment) [XVU23052.1]; ACQPZJ_41670 [XVU23700.1]; ACQPZJ_04880 [XVU26391.1]; ACQPZJ_20135 [XVU29289.1]; ACQPZJ_18435 [XVU28959.1]; ACQPZJ_39510 [XVU23294.1]; ACQPZJ_33745 [XVU22211.1]; ACQPZJ_18445 [XVU28961.1]
CBM13+CBM13 (1): ACQPZJ_02855 [XVU26017.1]
CBM13+CE8 (1): ACQPZJ_27360 [XVU20985.1]
CBM13+GH46 (1): ACQPZJ_49340 [XVU25112.1]
CBM13+GH55 (1): ACQPZJ_33765 [XVU22215.1]
CBM13+GH62 (1): ACQPZJ_37515 [XVU22930.1]
CBM13+PL1 (2): ACQPZJ_06215 [XVU26642.1]; ACQPZJ_27355 [XVU20984.1]
CBM13+PL11 (1): ACQPZJ_36505 [XVU22738.1]
CBM25+GH13 (1): ACQPZJ_27680 [XVU21047.1]
CBM32 (6): ACQPZJ_35360 [XVU22520.1]; ACQPZJ_21510 [XVU29557.1]; ACQPZJ_40445 [XVU23471.1]; ACQPZJ_42165 [XVU23793.1]; ACQPZJ_36715 [XVU22776.1]; ACQPZJ_16805 [XVU28644.1]
CBM32+CBM32+CBM32+GH2 (1): ACQPZJ_30690 [XVU21626.1]
CBM32+CBM32+GH16 (1): ACQPZJ_42170 [XVU23794.1]
CBM32+CBM32+GH87 (2): ACQPZJ_06565 [XVU26712.1]; ACQPZJ_41515 [XVU23669.1]
CBM32+GH16+GH158+CBM32 (1): ACQPZJ_40435 [XVU23469.1]
CBM32+GH46 (1): ACQPZJ_46650 [XVU24619.1]
CBM32+GH55 (1): ACQPZJ_02825 [XVU26011.1]
CBM32+GH92+CBMnc (1): ACQPZJ_34975 [XVU22448.1]
CBM35 (1): ACQPZJ_16595 [XVU28603.1]
CBM35+CBM13 (1): ACQPZJ_16145 [XVU28514.1]
CBM35+CBM35+GH31 (1): ACQPZJ_27020 [XVU20921.1]
CBM35+GH39 (1): ACQPZJ_30515 [XVU21592.1]
CBM41+CBM41+GH13 (1): ACQPZJ_11170 (PulA) [XVU27562.1]
CBM42 (2): ACQPZJ_23225 [XVU29891.1]; ACQPZJ_37520 [XVU22931.1]
CBM48 (1): ACQPZJ_43280 (fragment) [XVU23992.1]
CBM48+GH13 (4): ACQPZJ_40000 (TreZ) [XVU23386.1]; ACQPZJ_34225 (GlgB) [XVU22305.1]; ACQPZJ_25995 (GlgX) [XVU20723.1]; ACQPZJ_40010 (GlgX) [XVU23388.1]
CBM50 (1): ACQPZJ_15345 [XVU28360.1]
CBM50+CBM50 (1): ACQPZJ_44455 [XVU24215.1]
CBM57+CBM57 (1): ACQPZJ_14790 [XVU28257.1]
CBM63 (1): ACQPZJ_06115 [XVU26625.1]
CBM66+PL3 (1): ACQPZJ_24090 [XVU30058.1]
CBMnc (2): ACQPZJ_32900 [XVU22046.1]; ACQPZJ_16915 [XVU28666.1]
CBMnc+GH51+CBMnc (1): ACQPZJ_27335 [XVU20980.1]

This is Actinoplanes sp. CA-054009.